ZFP30: predicted functional interactions
Reactome functional interaction network. Organism: Homo sapiens.

ZFP30 has a predicted functional interaction (classifier score) with SCRT1 (0.91), VEZF1 (0.89), ZBTB48 (0.89), ZFP14 (0.88), ZFP37 (0.89), ZIM3 (0.89), ZNF112 (0.88), ZNF142 (0.90), ZNF197 (0.88), ZNF221 (0.89), ZNF222 (0.89), ZNF234 (0.88), ZNF260 (0.90), ZNF267 (0.89), ZNF283 (0.88), ZNF322 (0.89), ZNF33A (0.90), ZNF33B (0.88), ZNF420 (0.91), ZNF44 (0.89), ZNF441 (0.89), ZNF442 (0.89), ZNF443 (0.92), ZNF445 (0.89), ZNF461 (0.90), ZNF467 (0.96), ZNF486 (0.89), ZNF490 (0.89), ZNF492 (0.89), ZNF510 (0.88), ZNF517 (0.89), ZNF527 (0.90), ZNF529 (0.89), ZNF534 (0.89), ZNF551 (0.88), ZNF554 (0.89), ZNF563 (0.88), ZNF566 (0.92), ZNF567 (0.88), ZNF57 (0.89), ZNF570 (0.89), ZNF571 (0.90), ZNF573 (0.94), ZNF584 (0.89), ZNF607 (0.90), ZNF615 (0.91), ZNF623 (0.92), ZNF692 (0.89), ZNF696 (0.89), ZNF700 (0.89), ZNF709 (0.88), ZNF726 (0.89), ZNF764 (0.89), ZNF776 (0.88), ZNF790 (0.88), ZNF791 (0.88), ZNF799 (0.89), ZNF800 (0.89), ZNF823 (0.89), ZNF93 (0.89), ZSCAN4 (0.89), ZSCAN9 (0.89).